Reactions with no subsystem in Streptomyces flavogriseus (strain ATCC 33331 / DSM 40990 / IAF-45CD) (part 2 of 7)
Subsystem of Path2Models BMID000000141976, a genome-scale metabolic model of Streptomyces flavogriseus (strain ATCC 33331 / DSM 40990 / IAF-45CD). It holds 864 reactions and 819 genes.

123. MNXR63912_i, EC 1.6.5.3, 1.6.5.9
   H(+) + NADH(2-) + L-glutamine residue <=> an ubiquinol + NAD(+)  (intracellular)
   Genes: MetaCyc_GI5Y_1376_MONOMER or MetaCyc_GI5Y_2603_MONOMER or MetaCyc_GI5Y_2604_MONOMER or MetaCyc_GI5Y_2605_MONOMER or MetaCyc_GI5Y_2606_MONOMER or MetaCyc_GI5Y_2609_MONOMER or MetaCyc_GI5Y_2636_MONOMER or MetaCyc_GI5Y_2637_MONOMER or MetaCyc_GI5Y_2643_MONOMER or MetaCyc_GI5Y_2646_MONOMER or MetaCyc_GI5Y_3524_MONOMER or MetaCyc_GI5Y_5731_MONOMER

124. MNXR62045_i, EC 1.6.5.3
   5 H(+) + NADH(2-) + L-glutamine residue <=> 4 H(+) + an ubiquinol + NAD(+)  (intracellular)
   Genes: MetaCyc_GI5Y_1376_MONOMER or MetaCyc_GI5Y_2601_MONOMER or MetaCyc_GI5Y_2602_MONOMER or MetaCyc_GI5Y_2603_MONOMER or MetaCyc_GI5Y_2604_MONOMER or MetaCyc_GI5Y_2605_MONOMER or MetaCyc_GI5Y_2606_MONOMER or MetaCyc_GI5Y_2607_MONOMER or MetaCyc_GI5Y_2609_MONOMER or MetaCyc_GI5Y_2633_MONOMER or MetaCyc_GI5Y_2634_MONOMER or MetaCyc_GI5Y_2635_MONOMER or MetaCyc_GI5Y_2636_MONOMER or MetaCyc_GI5Y_2637_MONOMER or MetaCyc_GI5Y_2638_MONOMER or MetaCyc_GI5Y_2643_MONOMER or MetaCyc_GI5Y_2646_MONOMER or MetaCyc_GI5Y_3524_MONOMER or MetaCyc_GI5Y_5731_MONOMER

125. MNXR61449_i, EC 1.10.2.2
   2 a reduced c-type cytochrome + L-glutamine residue <=> an ubiquinol + 2 ferricytochrome c  (intracellular)

126. MNXR63984_i
   H(+) + an ubiquinol + (S)-1-pyrroline-5-carboxylate <=> L-proline + L-glutamine residue  (intracellular)
   Genes: MetaCyc_GI5Y_1835_MONOMER

127. MNXR62271_i, EC 1.1.5.5
   ethanol + L-glutamine residue <=> an ubiquinol + acetaldehyde  (intracellular)
   Genes: MetaCyc_GI5Y_6621_MONOMER or MetaCyc_GI5Y_139_MONOMER or MetaCyc_GI5Y_226_MONOMER or MetaCyc_GI5Y_274_MONOMER or MetaCyc_GI5Y_754_MONOMER or MetaCyc_GI5Y_1325_MONOMER or MetaCyc_GI5Y_1479_MONOMER or MetaCyc_GI5Y_2035_MONOMER or MetaCyc_GI5Y_2808_MONOMER or MetaCyc_GI5Y_3312_MONOMER or MetaCyc_GI5Y_3343_MONOMER or MetaCyc_GI5Y_4483_MONOMER or MetaCyc_GI5Y_5199_MONOMER or MetaCyc_GI5Y_5217_MONOMER or MetaCyc_GI5Y_6271_MONOMER or MetaCyc_GI5Y_6343_MONOMER

128. MNXR63948_i, EC 1.3.5.2, 1.3.99.11
   (S)-dihydroorotate + L-glutamine residue <=> an ubiquinol + orotate  (intracellular)
   Genes: MetaCyc_GI5Y_5467_MONOMER

129. MNXR62587_i, EC 1.10.3.10, 1.10.3.11
   5 H(+) + 2 H2O + 2 L-glutamine residue <=> 5 H(+) + 2 an ubiquinol + dioxygen  (intracellular)
   Genes: MetaCyc_GI5Y_3167_MONOMER or MetaCyc_GI5Y_3168_MONOMER

130. MNXR63906_i, EC 1.10.3.-
   4 H(+) + 2 H2O + 2 L-glutamine residue <=> 4 H(+) + 2 an ubiquinol + dioxygen  (intracellular)
   Genes: MetaCyc_GI5Y_3167_MONOMER or MetaCyc_GI5Y_3168_MONOMER

131. MNXR64189_i, EC 1.3.5.1
   succinate(2-) + L-glutamine residue <=> an ubiquinol + fumarate(2-)  (intracellular)
   Genes: MetaCyc_GI5Y_416_MONOMER or MetaCyc_GI5Y_417_MONOMER or MetaCyc_GI5Y_2407_MONOMER or MetaCyc_GI5Y_2408_MONOMER or MetaCyc_GI5Y_2409_MONOMER or MetaCyc_GI5Y_2410_MONOMER

132. MNXR63900_i, EC 1.1.5.3
   L-glutamine residue + sn-glycerol 3-phosphate(2-) <=> an ubiquinol + glycerone phosphate  (intracellular)
   Genes: MetaCyc_GI5Y_2468_MONOMER or MetaCyc_GI5Y_5253_MONOMER

133. Phosphoenolpyruvate:glycerone phosphotransferase, EC 2.7.1.121
   pyruvate + glycerone phosphate <=> glycerone + phosphoenolpyruvate  (intracellular)
   Genes: MetaCyc_GI5Y_6037_MONOMER or MetaCyc_GI5Y_6038_MONOMER

134. MNXR61613_i, EC 2.7.3.9
   pyruvate + 3'-phospho-L-histidine <=> a [protein]-L-histidine + phosphoenolpyruvate  (intracellular)
   Genes: MetaCyc_GI5Y_5562_MONOMER

135. MNXR61950_i, EC 2.7.1.69
   H2O + a [protein]-L-histidine + D-fructofuranose 1-phosphate(2-) <=> keto-D-fructose + 3'-phospho-L-histidine  (intracellular)

136. MNXR61962_i, EC 5.3.1.5
   D-glucopyranose <=> keto-D-fructose  (intracellular)
   Genes: MetaCyc_GI5Y_747_MONOMER or MetaCyc_GI5Y_1249_MONOMER

137. MNXR62005_i, EC 2.7.1.69
   3'-phospho-L-histidine + alpha-lactose <=> lactose 6-phosphate + a [protein]-L-histidine  (intracellular)
   Genes: MetaCyc_GI5Y_2796_MONOMER

138. MNXR61610_i, EC 2.7.1.69
   sucrose + 3'-phospho-L-histidine <=> a [protein]-L-histidine + sugar phosphate  (intracellular)
   Genes: MetaCyc_GI5Y_2796_MONOMER or MetaCyc_GI5Y_4048_MONOMER or MetaCyc_GI5Y_4049_MONOMER

139. MNXR19579_i, EC 2.7.13.3
   H(+) + a protein N-phospho-L-histidine + ADP <=> ATP + a [protein]-L-histidine  (intracellular)
   Genes: MetaCyc_GI5Y_2858_MONOMER or MetaCyc_GI5Y_5882_MONOMER

140. MNXR62608_i, EC 4.1.1.32
   CO(2) + phosphoenolpyruvate + IDP <=> ITP(3-) + oxaloacetate  (intracellular)
   Genes: MetaCyc_GI5Y_2301_MONOMER or MetaCyc_GI5Y_3821_MONOMER

141. citrate oxaloacetate-lyase (forming acetate from the pro-S carboxymethyl group of citrate), EC 4.1.3.6
   citrate <=> acetate + oxaloacetate  (intracellular)
   Genes: Sfla_0907 or Sfla_4794 or Sfla_1527 or Sfla_1528 or Sfla_2673 or Sfla_4177

142. O3-acetyl-L-serine:thiosulfate 2-amino-2-carboxyethyltransferase (reducing, L-cysteine-forming), EC 2.5.1.47, 2.5.1.49, 4.2.99.8
   H(+) + thioredoxin + trioxidosulfanidosulfate(1-) + O-acetyl-L-serine zwitterion <=> thioredoxin disulfide + acetate + L-cysteine zwitterion + HSO(3)(-)  (intracellular)
   Genes: Sfla_0079 or Sfla_0474 or Sfla_3986 or Sfla_5776 or Sfla_6198 or Sfla_5941

143. MNXR23047_i, EC 1.2.3.1
   H2O + dioxygen + acetaldehyde <=> H(+) + hydrogen peroxide + acetate  (intracellular)
   Genes: MetaCyc_GI5Y_1094_MONOMER or MetaCyc_GI5Y_4011_MONOMER or MetaCyc_GI5Y_6081_MONOMER or MetaCyc_GI5Y_6258_MONOMER or MetaCyc_GI5Y_6360_MONOMER

144. MNXR20224_i, EC 6.2.1.22
   acetate + ATP + a [citrate-lyase] (thiol form) <=> diphosphate(3-) + AMP + a [citrate-lyase] (acetyl form)  (intracellular)

145. MNXR19391_i, EC 2.3.1.49
   S-acetylphosphopantotheine(2-) + a [citrate-lyase] (thiol form) <=> D-pantetheine 4'-phosphate + a [citrate-lyase] (acetyl form)  (intracellular)

146. MNXR20227_i, EC 3.1.2.16
   6 H2O + a [citrate-lyase] (acetyl form) <=> 6 acetate + a [citrate-lyase] (thiol form)  (intracellular)

147. MNXR20229_i, EC 2.8.3.10
   citrate + a [citrate-lyase] (acetyl form) <=> a [citrate-lyase] (citryl form) + acetate  (intracellular)

148. MNXR20228_i, EC 4.1.3.34
   oxaloacetate + a [citrate-lyase] (acetyl form) <=> a [citrate-lyase] (citryl form)  (intracellular)
   Genes: MetaCyc_GI5Y_911_MONOMER

149. MNXR32316_i, EC 2.1.1.152
   H(+) + S-adenosyl-L-homocysteine + acetate + precorrin-6A <=> precorrin-5(8-) + S-adenosyl-L-methionine + H2O  (intracellular)
   Genes: MetaCyc_GI5Y_3066_MONOMER

150. S-adenosyl-L-methionine:chloride adenosyltransferase, EC 2.5.1.94
   5'-chloro-5'-deoxyadenosine + L-methionine zwitterion <=> S-adenosyl-L-methionine + Cl(-)  (intracellular)

151. MNXR24116_i
   H(+) + S-adenosyl-L-homocysteine + a [protein]-N5-methyl-L-glutamine <=> S-adenosyl-L-methionine + a [protein]-L-glutamine  (intracellular)
   Genes: MetaCyc_GI5Y_4667_MONOMER

152. MNXR49040_i, EC 2.8.1.6
   H(+) + biotin + 2 5'-deoxyadenosine + 2 L-methionine zwitterion + an unsulfurated sulfur acceptor <=> dethiobiotin(1-) + 2 S-adenosyl-L-methionine + S-sulfanyl-[acceptor]  (intracellular)
   Genes: MetaCyc_GI5Y_5691_MONOMER

153. MNXR49618_i
   an L-cysteine desulfurase + S-sulfanyl-[acceptor] <=> an [L-cysteine desulfurase]-S-sulfanyl-L-cysteine + a sulfur acceptor  (intracellular)
   Genes: MetaCyc_GI5Y_1420_MONOMER or MetaCyc_GI5Y_4750_MONOMER or MetaCyc_GI5Y_4976_MONOMER

154. MNXR22265_i
   AMP + an L-cysteine desulfurase + a thiocarboxy-adenylated-[ThiS-Protein] <=> an [L-cysteine desulfurase]-S-sulfanyl-L-cysteine + a carboxy-adenylated-[ThiS sulfur-carrier protein]  (intracellular)

155. MNXR24160_i, EC 2.8.1.7
   L-cysteine zwitterion + an L-cysteine desulfurase <=> L-alanine zwitterion + an [L-cysteine desulfurase]-S-sulfanyl-L-cysteine  (intracellular)
   Genes: MetaCyc_GI5Y_1420_MONOMER or MetaCyc_GI5Y_4750_MONOMER or MetaCyc_GI5Y_4976_MONOMER

156. MNXR22178_i, EC 2.8.1.11
   a carboxy-adenylated small subunit of molybdopterin synthase + an [L-cysteine desulfurase]-S-sulfanyl-L-cysteine <=> a thiocarboxylated small subunit of molybdopterin synthase + AMP + an L-cysteine desulfurase  (intracellular)

157. MNXR63500_i, EC 2.8.1.12
   2 a small subunit of molybdopterin synthase + molybdopterin(3-) <=> 2 a thiocarboxylated small subunit of molybdopterin synthase + precursor Z + H2O  (intracellular)
   Genes: MetaCyc_GI5Y_2106_MONOMER

158. MNXR9544_i, EC 4.1.99.18
   diphosphate(3-) + precursor Z <=> GTP  (intracellular)
   Genes: MetaCyc_GI5Y_5070_MONOMER

159. L-2,4-Diaminobutanoate:pyruvate aminotransferase, EC 2.6.1.46
   pyruvate + L-2,4-diazaniumylbutyrate <=> L-alanine zwitterion + L-aspartate 4-semialdehyde  (intracellular)
   Genes: MetaCyc_GI5Y_5031_MONOMER or MetaCyc_GI5Y_5758_MONOMER

160. MNXR49832_i, EC 2.8.1.7
   L-cysteine zwitterion + a [ThiI sulfur-carrier protein]-L-cysteine <=> a [ThiI sulfur-carrier protein]-S-sulfanylcysteine + L-alanine zwitterion  (intracellular)
   Genes: MetaCyc_GI5Y_1420_MONOMER or MetaCyc_GI5Y_4750_MONOMER or MetaCyc_GI5Y_4976_MONOMER

161. MNXR24016_i
   a ThiI sulfur-carrier protein + AMP + a thiocarboxy-adenylated-[ThiS-Protein] <=> a [ThiI sulfur-carrier protein]-S-sulfanylcysteine + a carboxy-adenylated-[ThiS sulfur-carrier protein]  (intracellular)

162. MNXR24017_i, EC 2.7.7.73
   diphosphate(3-) + a carboxy-adenylated-[ThiS sulfur-carrier protein] <=> a ThiS sulfur-carrier protein + ATP  (intracellular)

163. MNXR24802_i, EC 2.8.1.10
   2-iminoacetate + 1-deoxy-D-xylulose 5-phosphate(2-) + a thiocarboxy-adenylated-[ThiS-Protein] <=> a ThiS sulfur-carrier protein + 2 H2O + (R,Z)- 2-(2-carboxy-4-methylthiazol-5(2H)-ylidene)ethyl phosphate  (intracellular)

164. MNXR62641_i, EC 2.5.1.3
   2 H(+) + 2-Methyl-4-amino-5-hydroxymethylpyrimidine diphosphate + (R,Z)- 2-(2-carboxy-4-methylthiazol-5(2H)-ylidene)ethyl phosphate <=> diphosphate(3-) + CO(2) + thiamine(1+) monophosphate(2-)  (intracellular)
   Genes: MetaCyc_GI5Y_4786_MONOMER

165. MNXR62395_i, EC 2.3.1.194
   H(+) + acetyl-CoA(4-) + malonyl-CoA <=> CoA + CO(2) + acetoacetyl-CoA  (intracellular)
   Genes: MetaCyc_GI5Y_5560_MONOMER

166. MNXR61848_i, EC 6.2.1.16
   diphosphate(3-) + AMP + acetoacetyl-CoA <=> CoA + acetoacetate + ATP  (intracellular)
   Genes: MetaCyc_GI5Y_5560_MONOMER

167. MNXR64155_i, EC 2.8.3.5
   acetoacetate + succinyl-CoA <=> succinate(2-) + acetoacetyl-CoA  (intracellular)

168. MNXR62429_i, EC 1.1.1.35
   H(+) + NADH(2-) + acetoacetyl-CoA <=> (S)-3-hydroxybutanoyl-CoA(4-) + NAD(+)  (intracellular)
   Genes: MetaCyc_GI5Y_681_MONOMER or MetaCyc_GI5Y_905_MONOMER or MetaCyc_GI5Y_1138_MONOMER or MetaCyc_GI5Y_1223_MONOMER or MetaCyc_GI5Y_1958_MONOMER or MetaCyc_GI5Y_5325_MONOMER

169. MNXR21665_i
   H(+) + NADH(2-) + 5-chloro-5-deoxy-D-ribono-γ-lactone <=> 5-chloro-5-deoxy-D-ribose + NAD(+)  (intracellular)

170. MNXR21668_i, EC 3.1.3.-
   5-chloro-5-deoxy-D-ribose + phosphate <=> 5-chloro-5-deoxyribose 1-phosphate + H2O  (intracellular)

171. MNXR21667_i, EC 2.4.2.1
   5'-chloro-5'-deoxyadenosine + phosphate <=> 5-chloro-5-deoxyribose 1-phosphate + adenine  (intracellular)
   Genes: MetaCyc_GI5Y_3747_MONOMER

172. MNXR20082_i, EC 3.2.2.7
   H2O + adenosine <=> adenine + aldehydo-D-ribose  (intracellular)

173. MNXR22786_i
   H(+) + ribose-1-arsenate + dihydrolipoate <=> lipoate + aldehydo-D-ribose + arsenite(1-)  (intracellular)
   Genes: MetaCyc_GI5Y_4698_MONOMER

174. MNXR5507_i, EC 3.2.2.-
   H2O + cytidine <=> aldehydo-D-ribose + cytosine  (intracellular)

175. MNXR24255_i
   beta-D-ribose <=> aldehydo-D-ribose  (intracellular)

176. MNXR6175_i, EC 3.2.2.3
   H2O + uridine <=> uracil + aldehydo-D-ribose  (intracellular)

177. MNXR24172_i, EC 3.2.2.1
   H2O + guanosine <=> aldehydo-D-ribose + guanine  (intracellular)

178. MNXR62118_i, EC 2.7.1.15
   H(+) + ADP + D-ribose 5-phosphate <=> aldehydo-D-ribose + ATP  (intracellular)
   Genes: MetaCyc_GI5Y_4869_MONOMER

179. MNXR24137_i, EC 3.2.2.27
   uracil + an AP(apurinic or apyrimidinic) site created by glycosylic bond cleavage <=> a DNA with uracil  (intracellular)
   Genes: MetaCyc_GI5Y_2775_MONOMER or MetaCyc_GI5Y_5608_MONOMER or MetaCyc_GI5Y_5653_MONOMER or MetaCyc_GI5Y_5815_MONOMER

180. MNXR24028_i, EC 1.20.4.1
   H2O + arsenite(1-) + an oxidized glutaredoxin <=> a reduced glutaredoxin + arsenate(2-)  (intracellular)
   Genes: MetaCyc_GI5Y_4698_MONOMER

181. acetyl-CoA:acetoin O-acetyltransferase, EC 2.3.1.190
   H(+) + NADH(2-) + acetyl-CoA(4-) + acetaldehyde <=> CoA + acetoin + NAD(+)  (intracellular)

182. MNXR62107_i, EC 1.8.1.-
   H2O + NAD(+) + a primary alcohol <=> H(+) + NADH(2-) + alkyl hydroperoxide  (intracellular)
   Genes: MetaCyc_GI5Y_358_MONOMER or MetaCyc_GI5Y_950_MONOMER or MetaCyc_GI5Y_2252_MONOMER or MetaCyc_GI5Y_2253_MONOMER or MetaCyc_GI5Y_2426_MONOMER or MetaCyc_GI5Y_3291_MONOMER or MetaCyc_GI5Y_3332_MONOMER or MetaCyc_GI5Y_3617_MONOMER or MetaCyc_GI5Y_3644_MONOMER or MetaCyc_GI5Y_3685_MONOMER or MetaCyc_GI5Y_4058_MONOMER or MetaCyc_GI5Y_4527_MONOMER

183. MNXR63926_i, EC 1.11.1.15
   thioredoxin + alkyl hydroperoxide <=> thioredoxin disulfide + H2O + a primary alcohol  (intracellular)
   Genes: MetaCyc_GI5Y_1203_MONOMER or MetaCyc_GI5Y_5720_MONOMER

184. alpha-L-fucoside fucohydrolase, EC 3.2.1.51
   H2O + alpha-L-fucoside <=> L-fucose + a primary alcohol  (intracellular)
   Genes: MetaCyc_GI5Y_773_MONOMER

185. MNXR61450_i, EC 1.11.1.15
   [protein]-disulfide + H2O + a primary alcohol <=> alkyl hydroperoxide + 2 peptidyl-cysteine  (intracellular)
   Genes: MetaCyc_GI5Y_1203_MONOMER or MetaCyc_GI5Y_5720_MONOMER

186. alkane,reduced-flavoprotein:oxygen oxidoreductase (RH-hydroxylating), EC 1.14.14.1
   H2O + an oxidized flavoprotein + a primary alcohol <=> a reduced flavoprotein + A + dioxygen  (intracellular)
   Genes: MetaCyc_GI5Y_20_MONOMER or MetaCyc_GI5Y_50_MONOMER or MetaCyc_GI5Y_98_MONOMER or MetaCyc_GI5Y_138_MONOMER or MetaCyc_GI5Y_547_MONOMER or MetaCyc_GI5Y_722_MONOMER or MetaCyc_GI5Y_733_MONOMER or MetaCyc_GI5Y_751_MONOMER or MetaCyc_GI5Y_782_MONOMER or MetaCyc_GI5Y_783_MONOMER or MetaCyc_GI5Y_997_MONOMER or MetaCyc_GI5Y_998_MONOMER or MetaCyc_GI5Y_1397_MONOMER or MetaCyc_GI5Y_1408_MONOMER or MetaCyc_GI5Y_2721_MONOMER or MetaCyc_GI5Y_2722_MONOMER or MetaCyc_GI5Y_3403_MONOMER or MetaCyc_GI5Y_3554_MONOMER or MetaCyc_GI5Y_3560_MONOMER or MetaCyc_GI5Y_3851_MONOMER or MetaCyc_GI5Y_4180_MONOMER or MetaCyc_GI5Y_4607_MONOMER or MetaCyc_GI5Y_5593_MONOMER or MetaCyc_GI5Y_6049_MONOMER or MetaCyc_GI5Y_6219_MONOMER or MetaCyc_GI5Y_6312_MONOMER or MetaCyc_GI5Y_6313_MONOMER or MetaCyc_GI5Y_6397_MONOMER

187. MNXR61712_i, EC 3.2.1.52
   an N-acetyl-β-D-hexosaminide + H2O <=> an N-acetyl-β-D-hexosamine + A  (intracellular)
   Genes: MetaCyc_GI5Y_1066_MONOMER or MetaCyc_GI5Y_1453_MONOMER or MetaCyc_GI5Y_4008_MONOMER

188. MNXR62547_i, EC 3.2.1.22
   A + alpha-D-galactose <=> H2O + alpha-D-galactoside  (intracellular)
   Genes: MetaCyc_GI5Y_76_MONOMER

189. MNXR61703_i, EC 3.2.1.25
   H2O + beta-D-mannoside <=> beta-D-mannose + A  (intracellular)
   Genes: MetaCyc_GI5Y_3868_MONOMER

190. MNXR61707_i, EC 3.2.1.40
   A + alpha-L-rhamnopyranose <=> an α L-rhamnoside + H2O  (intracellular)
   Genes: MetaCyc_GI5Y_6000_MONOMER

191. MNXR61914_i, EC 1.9.3.1
   2 H2O + 4 ferricytochrome c <=> 4 a reduced c-type cytochrome + dioxygen  (intracellular)
   Genes: MetaCyc_GI5Y_216_MONOMER or MetaCyc_GI5Y_4740_MONOMER or MetaCyc_GI5Y_4741_MONOMER or MetaCyc_GI5Y_4742_MONOMER or MetaCyc_GI5Y_4745_MONOMER

192. superoxide:superoxide oxidoreductase, EC 1.15.1.1
   2 H(+) + 2 superoxide <=> hydrogen peroxide + dioxygen  (intracellular)
   Genes: MetaCyc_GI5Y_4308_MONOMER

193. D-Amino-acid:oxygen oxidoreductase (deaminating), EC 1.4.3.2, 1.4.3.3
   H2O + dioxygen + a D-amino acid <=> NH4(+) + hydrogen peroxide + a 2-oxocarboxylate  (intracellular)
   Genes: MetaCyc_GI5Y_670_MONOMER

194. L-Ornithine:2-oxo-acid aminotransferase, EC 2.6.1.13
   L-ornithinium(1+) + a 2-oxocarboxylate <=> L-glutamic 5-semialdehyde zwitterion + an L-amino acid  (intracellular)
   Genes: MetaCyc_GI5Y_2422_MONOMER

195. MNXR61750_i, EC 3.4.13.19
   dipeptide <=> 2 an L-amino acid  (intracellular)
   Genes: MetaCyc_GI5Y_3902_MONOMER

196. MNXR61741_i, EC 3.4.11.-, 3.4.11.13, 3.4.11.22, 3.4.11.23
   H2O + protein polypeptide chain <=> an L-amino acid + a peptide  (intracellular)
   Genes: MetaCyc_GI5Y_3074_MONOMER or MetaCyc_GI5Y_4298_MONOMER or MetaCyc_GI5Y_4303_MONOMER or MetaCyc_GI5Y_4887_MONOMER or MetaCyc_GI5Y_5214_MONOMER

197. MNXR61739_i, EC 3.4.11.1, 3.4.11.14, 3.4.11.16, 3.4.11.9, 3.4.16.5, 3.4.17.1, 3.4.17.18, 3.4.17.19
   H2O + a peptide <=> an L-amino acid + a peptide  (intracellular)
   Genes: MetaCyc_GI5Y_3074_MONOMER or MetaCyc_GI5Y_4298_MONOMER or MetaCyc_GI5Y_4303_MONOMER or MetaCyc_GI5Y_4887_MONOMER or MetaCyc_GI5Y_5214_MONOMER

198. MNXR61958_i, EC 2.3.2.2
   5-L-glutamyl amino acid + a peptide <=> a (5-L-glutamyl)-L-peptide + an L-amino acid  (intracellular)
   Genes: MetaCyc_GI5Y_944_MONOMER or MetaCyc_GI5Y_975_MONOMER

199. MNXR61742_i, EC 3.4.11.15, 3.4.11.20, 3.4.11.21, 3.4.11.3, 3.4.11.6, 3.4.18.1, 3.4.21.-, 3.4.21.1, 3.4.21.10, 3.4.21.100, 3.4.21.102, 3.4.21.103, 3.4.21.106, 3.4.21.107, 3.4.21.108, 3.4.21.109, 3.4.21.112, 3.4.21.117, 3.4.21.118, 3.4.21.12, 3.4.21.19, 3.4.21.2, 3.4.21.20, 3.4.21.25, 3.4.21.26, 3.4.21.3, 3.4.21.34, 3.4.21.35, 3.4.21.36, 3.4.21.37, 3.4.21.39, 3.4.21.4, 3.4.21.48, 3.4.21.49, 3.4.21.50, 3.4.21.53, 3.4.21.57, 3.4.21.59, 3.4.21.61, 3.4.21.62, 3.4.21.63, 3.4.21.64, 3.4.21.65, 3.4.21.66, 3.4.21.67, 3.4.21.70, 3.4.21.71, 3.4.21.76, 3.4.21.78, 3.4.21.79, 3.4.21.80, 3.4.21.81, 3.4.21.82, 3.4.21.90, 3.4.21.91, 3.4.21.92, 3.4.21.93, 3.4.21.94, 3.4.21.96, 3.4.21.97, 3.4.21.99, 3.4.22.1, 3.4.22.10, 3.4.22.15, 3.4.22.16, 3.4.22.2, 3.4.22.25, 3.4.22.27, 3.4.22.3, 3.4.22.30, 3.4.22.31, 3.4.22.32, 3.4.22.33, 3.4.22.34, 3.4.22.35, 3.4.22.37, 3.4.22.38, 3.4.22.39, 3.4.22.41, 3.4.22.42, 3.4.22.43, 3.4.22.44, 3.4.22.46, 3.4.22.47, 3.4.22.48, 3.4.22.50, 3.4.22.51, 3.4.22.52, 3.4.22.6, 3.4.22.67, 3.4.22.7, 3.4.22.8, 3.4.23.1, 3.4.23.12, 3.4.23.16, 3.4.23.18, 3.4.23.19, 3.4.23.2, 3.4.23.20, 3.4.23.21, 3.4.23.22, 3.4.23.23, 3.4.23.24, 3.4.23.25, 3.4.23.26, 3.4.23.28, 3.4.23.29, 3.4.23.3, 3.4.23.30, 3.4.23.31, 3.4.23.32, 3.4.23.34, 3.4.23.40, 3.4.23.41, 3.4.23.42, 3.4.23.44, 3.4.23.47, 3.4.23.49, 3.4.23.5, 3.4.24.1, 3.4.24.11, 3.4.24.12, 3.4.24.15, 3.4.24.17, 3.4.24.18, 3.4.24.20, 3.4.24.21, 3.4.24.22, 3.4.24.23, 3.4.24.24, 3.4.24.25, 3.4.24.26, 3.4.24.27, 3.4.24.28, 3.4.24.29, 3.4.24.30, 3.4.24.31, 3.4.24.33, 3.4.24.34, 3.4.24.35, 3.4.24.36, 3.4.24.37, 3.4.24.38, 3.4.24.39, 3.4.24.40, 3.4.24.41, 3.4.24.42, 3.4.24.43, 3.4.24.44, 3.4.24.45, 3.4.24.46, 3.4.24.47, 3.4.24.48, 3.4.24.49, 3.4.24.50, 3.4.24.51, 3.4.24.52, 3.4.24.53, 3.4.24.54, 3.4.24.6, 3.4.24.60, 3.4.24.61, 3.4.24.62, 3.4.24.63, 3.4.24.65, 3.4.24.66, 3.4.24.67, 3.4.24.69, 3.4.24.72, 3.4.24.73, 3.4.24.74, 3.4.24.78, 3.4.24.81, 3.4.24.83, 3.4.24.85, 3.4.25.1, 5.3.4.1
   protein polypeptide chain <=> a peptide  (intracellular)
   Genes: MetaCyc_GI5Y_464_MONOMER or MetaCyc_GI5Y_2024_MONOMER or MetaCyc_GI5Y_4328_MONOMER or MetaCyc_GI5Y_4329_MONOMER or MetaCyc_GI5Y_5696_MONOMER or MetaCyc_GI5Y_3295_MONOMER or MetaCyc_GI5Y_1465_MONOMER or MetaCyc_GI5Y_5980_MONOMER

200. MNXR61786_i, EC 3.4.21.89
   H2O + a peptide with a leader sequence <=> a leader sequence + a peptide  (intracellular)
   Genes: MetaCyc_GI5Y_1710_MONOMER or MetaCyc_GI5Y_1711_MONOMER or MetaCyc_GI5Y_1712_MONOMER or MetaCyc_GI5Y_1713_MONOMER

201. MNXR61747_i, EC 3.4.11.5
   L-proline + a peptide <=> a L-prolyl peptide + H2O  (intracellular)
   Genes: MetaCyc_GI5Y_278_MONOMER or MetaCyc_GI5Y_2747_MONOMER

202. MNXR61806_i, EC 3.4.24.32, 3.5.1.28
   H2O + peptidoglycan <=> N-acetylmuramate + a peptide  (intracellular)
   Genes: MetaCyc_GI5Y_247_MONOMER or MetaCyc_GI5Y_1089_MONOMER or MetaCyc_GI5Y_1863_MONOMER or MetaCyc_GI5Y_2057_MONOMER or MetaCyc_GI5Y_3347_MONOMER or MetaCyc_GI5Y_3920_MONOMER or MetaCyc_GI5Y_6117_MONOMER

203. MNXR61856_i, EC 3.4.19.1
   2 H(+) + an N-acylated amino acid + a peptide <=> an N-acylated peptide + H2O  (intracellular)
   Genes: MetaCyc_GI5Y_18_MONOMER

204. MNXR61744_i, EC 3.4.11.18
   H2O + a protein with N-terminal methionine <=> L-methionine zwitterion + a peptide  (intracellular)
   Genes: MetaCyc_GI5Y_2518_MONOMER or MetaCyc_GI5Y_4639_MONOMER or MetaCyc_GI5Y_5933_MONOMER

205. MNXR57577_i, EC 4.1.99.17
   3 H(+) + 5'-deoxyadenosine + formate + L-methionine zwitterion + 4-amino-2-methyl-5-phosphonatomethylpyrimidine(2-) + carbon monoxide <=> S-adenosyl-L-methionine + 5-amino-1-(5-phosphonato-D-ribosyl)imidazol-3-ium  (intracellular)
   Genes: MetaCyc_GI5Y_3173_MONOMER

206. S-adenosyl-L-methionine:tRNA 5-methylaminomethyl-2-thiouridine methyltransferase, EC 2.1.1.61
   H(+) + S-adenosyl-L-homocysteine + tRNA containing 5-methylaminomethyl-2-thiouridylate <=> S-adenosyl-L-methionine + a tRNA containing 5-aminomethyl-2-thiouridine  (intracellular)
   Genes: MetaCyc_GI5Y_1862_MONOMER

207. MNXR57541_i, EC 2.1.1.221
   H(+) + S-adenosyl-L-homocysteine + N1-methylguanine9 in tRNA <=> guanine9 in tRNA + S-adenosyl-L-methionine  (intracellular)
   Genes: MetaCyc_GI5Y_1715_MONOMER

208. MNXR57540_i, EC 2.1.1.228
   H(+) + S-adenosyl-L-homocysteine + N1-methylguanine37 in tRNA <=> guanine37 in tRNA + S-adenosyl-L-methionine  (intracellular)
   Genes: MetaCyc_GI5Y_1715_MONOMER

209. MNXR49698_i, EC 2.1.1.-
   S-adenosyl-L-homocysteine + a methylated methyl acceptor <=> S-adenosyl-L-methionine + a demethylated methyl acceptor  (intracellular)

210. MNXR36762_i, EC 2.1.1.201
   H(+) + 5-methoxy-2-methyl-3-octaprenylhydroquinone + S-adenosyl-L-homocysteine <=> S-adenosyl-L-methionine + 6-methoxy-2-octaprenylhydroquinone  (intracellular)
   Genes: MetaCyc_GI5Y_352_MONOMER

211. MNXR36761_i, EC 1.14.13.-
   H2O + NADP(+) + 6-methoxy-2-octaprenylhydroquinone <=> H(+) + 2-methoxy-6-(all-trans-octaprenyl)phenol + dioxygen + NADPH  (intracellular)

212. MNXR63445_i, EC 1.2.3.1
   H(+) + hydrogen peroxide + geranate <=> geranial + H2O + dioxygen  (intracellular)
   Genes: MetaCyc_GI5Y_1094_MONOMER or MetaCyc_GI5Y_4011_MONOMER or MetaCyc_GI5Y_6081_MONOMER or MetaCyc_GI5Y_6258_MONOMER or MetaCyc_GI5Y_6360_MONOMER

213. MNXR22215_i
   2 Fe(2+) + 2 dioxygen <=> 2 Fe(3+) + 2 superoxide  (intracellular)

214. MNXR62621_i
   H(+) + Fe(2+) + hydrogen peroxide <=> Fe(3+) + H2O + hydroxyl  (intracellular)

215. MNXR62372_i
   H(+) + 8-oxo-dGTP <=> dGTP(3-) + hydroxyl  (intracellular)

216. MNXR62371_i
   H(+) + 8-oxo-GTP <=> GTP + hydroxyl  (intracellular)

217. MNXR24366_i
   H2O + dGTP(3-) + an oxidized flavodoxin <=> a reduced flavodoxin + GTP  (intracellular)

218. MNXR24363_i
   H2O + dCTP(3-) + an oxidized flavodoxin <=> a reduced flavodoxin + CTP(3-)  (intracellular)

219. MNXR24364_i
   H2O + an oxidized flavodoxin + dUTP(3-) <=> UTP (3-) + a reduced flavodoxin  (intracellular)

220. RXN-13837
   7-oxoheptanoyl-[acyl-carrier-protein]: + an oxidized flavodoxin + H2O <=> a pimelyl-[acp] + a reduced flavodoxin + H(+)  (intracellular)

221. MNXR21513_i, EC 3.1.1.85
   H(+) + a pimelyl-[acp] + methanol <=> a pimelyl-[acp] methyl ester + H2O  (intracellular)

222. MNXR21512_i, EC 1.3.1.10
   H(+) + an enoylpimelyl-[acp] methyl ester + NADPH <=> a pimelyl-[acp] methyl ester + NADP(+)  (intracellular)

223. reduced-riboflavin:NADP+ oxidoreductase, EC 1.5.1.30, 1.5.1.41
   2 H(+) + riboflavin + NADPH <=> H(+) + reduced riboflavin + NADP(+)  (intracellular)
   Genes: MetaCyc_GI5Y_3316_MONOMER or MetaCyc_GI5Y_3437_MONOMER or MetaCyc_GI5Y_4443_MONOMER

224. phenylacetone,NADPH:oxygen oxidoreductase, EC 1.14.13.92
   H2O + benzyl acetate + NADP(+) <=> H(+) + dioxygen + phenylacetone + NADPH  (intracellular)
   Genes: MetaCyc_GI5Y_491_MONOMER

225. MNXR23049_i, EC 1.2.3.1
   H2O + dioxygen + heptanal <=> H(+) + hydrogen peroxide + heptanoate  (intracellular)
   Genes: MetaCyc_GI5Y_1094_MONOMER or MetaCyc_GI5Y_4011_MONOMER or MetaCyc_GI5Y_6081_MONOMER or MetaCyc_GI5Y_6258_MONOMER or MetaCyc_GI5Y_6360_MONOMER

226. MNXR55407_i, EC 1.14.14.5
   H(+) + butanal + H2O + flavin mononucleotide + HSO(3)(-) <=> FMNH2 + dioxygen + butane-1-sulfonate  (intracellular)
   Genes: MetaCyc_GI5Y_482_MONOMER or MetaCyc_GI5Y_4470_MONOMER

227. MNXR55404_i, EC 1.14.14.5
   H(+) + H2O + glycolaldehyde + flavin mononucleotide + HSO(3)(-) <=> 2-hydroxyethane-1-sulfonate + FMNH2 + dioxygen  (intracellular)
   Genes: MetaCyc_GI5Y_482_MONOMER or MetaCyc_GI5Y_4470_MONOMER

228. MNXR23444_i, EC 1.14.99.40
   H(+) + NADH(2-) + FMNH2 + dioxygen <=> 5,6-dimethylbenzimidazole + D-erythrose 4-phosphate(2-) + unknown + NAD(+)  (intracellular)
   Genes: MetaCyc_GI5Y_5359_MONOMER

229. MNXR20946_i
   inosine + chorismate(2-) + unknown <=> futalosine  (intracellular)
   Genes: MetaCyc_GI5Y_2656_MONOMER

230. MNXR20947_i
   cyclic dehypoxanthinylfutalosinate <=> unknown + 1,4-dihydroxy-6-naphthoate  (intracellular)
   Genes: MetaCyc_GI5Y_2763_MONOMER

231. MNXR62185_i, EC 2.5.1.-
   H(+) + 1,4-dihydroxy-6-naphthoate + all-trans-Octaprenyl diphosphate <=> diphosphate(3-) + CO(2) + 2-demethylmenaquinol-8  (intracellular)

232. MNXR710_i, EC 2.1.1.163
   H(+) + S-adenosyl-L-homocysteine + menaquinol-8 <=> S-adenosyl-L-methionine + 2-demethylmenaquinol-8  (intracellular)
   Genes: MetaCyc_GI5Y_2651_MONOMER

233. MNXR6043_i, EC 2.1.1.107
   S-adenosyl-L-homocysteine + precorrin-2(7-) <=> S-adenosyl-L-methionine + precorrin-1(8-)  (intracellular)
   Genes: MetaCyc_GI5Y_5360_MONOMER

234. S-adenosyl-L-methionine:uroporphyrinogen-III C-methyltransferase, EC 2.1.1.107
   H(+) + S-adenosyl-L-homocysteine + precorrin-1(8-) <=> S-adenosyl-L-methionine + uroporphyrinogen III(8-)  (intracellular)
   Genes: MetaCyc_GI5Y_5360_MONOMER

235. MNXR4115_i, EC 2.1.1.130
   H(+) + precorrin-3A(7-) + S-adenosyl-L-homocysteine <=> S-adenosyl-L-methionine + precorrin-2(7-)  (intracellular)
   Genes: MetaCyc_GI5Y_3066_MONOMER

236. MNXR63613_i, EC 4.99.1.3
   4 H(+) + cobalt-precorrin-2 <=> precorrin-2(7-) + Co(2+)  (intracellular)

237. MNXR9219_i, EC 2.1.1.196
   2 H(+) + S-adenosyl-L-methionine + cobalt-precorrin-7 <=> CO(2) + S-adenosyl-L-homocysteine + cobalt-precorrin-8x  (intracellular)
   Genes: MetaCyc_GI5Y_3071_MONOMER